LPS lipid A biosynthesis in Moraxella macacae 0408225

Class: Bacterial outer membrane biogenesis. Proteins placed by automatic annotation (unreviewed entries).

Member: UDP-N-acetylglucosamine diphosphorylase (EC 2.7.7.23); glucosamine-1-phosphate N-acetyltransferase (EC 2.3.1.157). Genes: glmU (MOMA_04195, L2F9L8)
  N-acetyl-alpha-D-glucosamine 1-phosphate + UTP + H(+) = UDP-N-acetyl-alpha-D-glucosamine + diphosphate [RHEA:13509]
  alpha-D-glucosamine 1-phosphate + acetyl-CoA = N-acetyl-alpha-D-glucosamine 1-phosphate + CoA + H(+) [RHEA:13725]
Member: UDP-3-O-(3-hydroxymyristoyl)glucosamine N-acyltransferase (EC 2.3.1.191). Genes: lpxD (MOMA_07086, L2F5K2)
  a UDP-3-O-[(3R)-3-hydroxyacyl]-alpha-D-glucosamine + a (3R)-hydroxyacyl-[ACP] = a UDP-2-N,3-O-bis[(3R)-3-hydroxyacyl]-alpha-D-glucosamine + holo-[ACP] + H(+) [RHEA:53836]
Member: lipid-A-disaccharide synthase (EC 2.4.1.182). Genes: lpxB (MOMA_08746, L2F6X0)
  a lipid X + a UDP-2-N,3-O-bis[(3R)-3-hydroxyacyl]-alpha-D-glucosamine = a lipid A disaccharide + UDP + H(+) [RHEA:67828]
